Peptidoglycan biosynthesis in Photobacterium damselae subsp. damselae CIP 102761

Class: Cell wall biogenesis. Proteins placed by automatic annotation (unreviewed entries).

Member: D-alanine--D-alanine ligase (EC 6.3.2.4). Genes: ddl (VDA_001376, D0YWD2), VDA_000643 (D0Z2J2)
  2 D-alanine + ATP = D-alanyl-D-alanine + ADP + phosphate + H(+) [RHEA:11224]
Member: UDP-N-acetylmuramate dehydrogenase (EC 1.3.1.98). Genes: murB (VDA_003102, D0Z0N8)
  UDP-N-acetyl-alpha-D-muramate + NADP(+) = UDP-N-acetyl-3-O-(1-carboxyvinyl)-alpha-D-glucosamine + NADPH + H(+) [RHEA:12248]
Member: glutamate racemase (EC 5.1.1.3). Genes: murI (VDA_003106, D0Z0P2)
  L-glutamate = D-glutamate [RHEA:12813]
Member: UDP-N-acetylmuramoyl-L-alanine--D-glutamate ligase (EC 6.3.2.9). Genes: murD (VDA_001174, D0YW92)
  UDP-N-acetyl-alpha-D-muramoyl-L-alanine + D-glutamate + ATP = UDP-N-acetyl-alpha-D-muramoyl-L-alanyl-D-glutamate + ADP + phosphate + H(+) [RHEA:16429]
Member: UDP-N-acetylglucosamine 1-carboxyvinyltransferase (EC 2.5.1.7). Genes: murA (VDA_003527, D0Z1W3)
  phosphoenolpyruvate + UDP-N-acetyl-alpha-D-glucosamine = UDP-N-acetyl-3-O-(1-carboxyvinyl)-alpha-D-glucosamine + phosphate [RHEA:18681]
Member: UDP-N-acetylmuramate--L-alanine ligase (EC 6.3.2.8). Genes: murC (VDA_001177, D0YW99)
  UDP-N-acetyl-alpha-D-muramate + L-alanine + ATP = UDP-N-acetyl-alpha-D-muramoyl-L-alanine + ADP + phosphate + H(+) [RHEA:23372]
Member: peptidoglycan glycosyltransferase (EC 2.4.99.28). Genes: VDA_001221 (D0YVQ6), ftsW (VDA_001175, D0YW93), mrdB (VDA_001424, D0YWG5), mtgA (VDA_001438, D0YWH9), VDA_003403 (D0Z1I9), mrdB (VDA_000751, D0Z2V0), VDA_000400 (D0Z4E4)
  [GlcNAc-(1->4)-Mur2Ac(oyl-L-Ala-gamma-D-Glu-L-Lys-D-Ala-D-Ala)](n)-di-trans,octa-cis-undecaprenyl diphosphate + beta-D-GlcNAc-(1->4)-Mur2Ac(oyl-L-Ala-gamma-D-Glu-L-Lys-D-Ala-D-Ala)-di-trans,octa-cis-undecaprenyl diphosphate = [GlcNAc-(1->4)-Mur2Ac(oyl-L-Ala-gamma-D-Glu-L-Lys-D-Ala-D-Ala)](n+1)-di-trans,octa-cis-undecaprenyl diphosphate + di-trans,octa-cis-undecaprenyl diphosphate + H(+) [RHEA:23708]
Member: UDP-N-acetylmuramoyl-tripeptide--D-alanyl-D-alanine ligase (EC 6.3.2.10). Genes: murF (VDA_001172, D0YW90)
  D-alanyl-D-alanine + UDP-N-acetyl-alpha-D-muramoyl-L-alanyl-gamma-D-glutamyl-meso-2,6-diaminopimelate + ATP = UDP-N-acetyl-alpha-D-muramoyl-L-alanyl-gamma-D-glutamyl-meso-2,6-diaminopimeloyl-D-alanyl-D-alanine + ADP + phosphate + H(+) [RHEA:28374]
Member: phospho-N-acetylmuramoyl-pentapeptide-transferase (EC 2.7.8.13). Genes: mraY (VDA_001173, D0YW91)
  UDP-N-acetyl-alpha-D-muramoyl-L-alanyl-gamma-D-glutamyl-meso-2,6-diaminopimeloyl-D-alanyl-D-alanine + di-trans,octa-cis-undecaprenyl phosphate = di-trans,octa-cis-undecaprenyl diphospho-N-acetyl-alpha-D-muramoyl-L-alanyl-D-glutamyl-meso-2,6-diaminopimeloyl-D-alanyl-D-alanine + UMP [RHEA:28386]
Member: undecaprenyldiphospho-muramoylpentapeptide beta-N-acetylglucosaminyltransferase (EC 2.4.1.227). Genes: murG (VDA_001176, D0YW98)
  di-trans,octa-cis-undecaprenyl diphospho-N-acetyl-alpha-D-muramoyl-L-alanyl-D-glutamyl-meso-2,6-diaminopimeloyl-D-alanyl-D-alanine + UDP-N-acetyl-alpha-D-glucosamine = di-trans,octa-cis-undecaprenyl diphospho-[N-acetyl-alpha-D-glucosaminyl-(1->4)]-N-acetyl-alpha-D-muramoyl-L-alanyl-D-glutamyl-meso-2,6-diaminopimeloyl-D-alanyl-D-alanine + UDP + H(+) [RHEA:31227]
Other members. Genes: VDA_001421 (D0YWG2), mrdA (VDA_001425, D0YWG6), VDA_002107 (D0YXU4), VDA_002324 (D0YYG1), murJ (VDA_002851, D0YZY8), ftsI (VDA_003545, D0Z1Y1), VDA_001980 (D0Z1Z4), VDA_000572 (D0Z2C1), mrdA (VDA_000724, D0Z2S3), VDA_000812 (D0Z311), VDA_000875 (D0Z374)
